Organism: Drosophila melanogaster

Inferred computationally, by protein orthology, from the curated human pathway; names of forms and residue numbers follow that pathway's proteins.

Steps in order:

Step 1. GUSB tetramer hydrolyzes GlcA-β1,3-GlcNAc
Reaction: H2O + GlcA-β1,3-GlcNAc -> GlcA + GlcNAc
Takes place in: lysosomal lumen
Catalyst: GUSB tetramer, beta-glucuronidase activity (EC 3.2.1.31)
Where:
  GlcA-β1,3-GlcNAc = beta-D-GlcpA-(1->3)-D-GlcpNAc
  GlcA = D-glucuronic acid
  GlcNAc = aldehydo-N-acetyl-D-glucosamine
  GUSB tetramer = complex of 4 GUSB (CG15117)
PMID: 11568288, 3468507
Next: step 3

Step 2. GUSB tetramer hydrolyses (HA)2
Reaction: H2O + (HA)2 -> GlcA + GlcNAc-GlcA-GlcNAc
Takes place in: lysosomal lumen
Catalyst: GUSB tetramer, beta-glucuronidase activity (EC 3.2.1.31)
PMID: 11568288, 3468507
Next: step 3

Step 3. SLC17A5 exports GlcA from the lysosome to the cytosol
Reaction: GlcA [lysosomal lumen] + H+ [lysosomal lumen] -> GlcA [cytosol] + H+ [cytosol]
Catalyst: MFS10(1-495) [lysosomal membrane], glucuronate transmembrane transporter activity
PMID: 14514708, 15503855, 15510212

Genes (2): CG15117, MFS10

Name of the pathway: Hyaluronan degradation
Reactome R-DME-2160916; GO: hyaluronan catabolic process (GO:0030214)

Part of: Hyaluronan metabolism

PMID: 37953485, 14514708, 9839614, 22216413